One subsystem of EMBL GEMs Cylindrospermopsis raciborskii CS 505 CS505, a genome-scale metabolic model of Cylindrospermopsis raciborskii CS 505 CS505: 3 reactions and 2 genes.
The model file names no subsystems; reactions are grouped by the subsystem or pathway that their identifiers have in BiGG, VMH, KEGG or MetaCyc, so a group may be only a fragment of its pathway.

1. 2C-methyl-D-erythritol 2,4 cyclodiphosphate dehydratase
   2-C-methyl-D-erythritol 2,4-cyclodiphosphate + NADPH → 1-hydroxy-2-methyl-2-(E)-butenyl 4-diphosphate + H2O + NADP+  (cytosol)
   Genes: WP_006277516.1

2. 1-hydroxy-2-methyl-2-(E)-butenyl 4-diphosphate reductase (dmpp), EC 1.17.1.2
   H+ + 1-hydroxy-2-methyl-2-(E)-butenyl 4-diphosphate + NADPH → Dimethylallyl diphosphate + H2O + NADP+  (cytosol)
   Genes: WP_006277395.1

3. 1-hydroxy-2-methyl-2-(E)-butenyl 4-diphosphate reductase (ipdp), EC 1.17.1.2
   H+ + 1-hydroxy-2-methyl-2-(E)-butenyl 4-diphosphate + NADPH → H2O + Isopentenyl diphosphate + NADP+  (cytosol)
   Genes: WP_006277395.1

Genes: WP_006277395.1, WP_006277516.1

Subsystem: Terpenoid backbone biosynthesis